AGORA2 Paeniclostridium sordellii W3025: Lysine metabolism
Organism: Paeniclostridium sordellii W3025
6 reactions and 6 genes.
Reactions are grouped by the subsystem they have in other AGORA2 strains.

1. N-acetyl-L,L-diaminopimelate deacetylase (DAPDA), EC 3.5.1.47
   H2O + N6-Acetyl-LL-2,6-diaminoheptanedioate <=> LL-2,6-Diaminoheptanedioate + Acetate  (cytoplasm)
   Genes: Paeniclostridium_sordellii_W3025__.RAST.CDS.2706 or Paeniclostridium_sordellii_W3025__.RAST.CDS.1642

2. diaminopimelate epimerase (DAPE), EC 5.1.1.7
   LL-2,6-Diaminoheptanedioate <=> meso-2,6-Diaminoheptanedioate  (cytoplasm)
   Genes: Paeniclostridium_sordellii_W3025__.RAST.CDS.2491

3. diaminopimelate decarboxylase (DAPDC), EC 4.1.1.20
   meso-2,6-Diaminoheptanedioate + H+ => CO2 + L-lysine  (cytoplasm)
   Genes: Paeniclostridium_sordellii_W3025__.RAST.CDS.2320

4. Lysine 2,3-aminomutase (EC 5.4.3.2) (LYSAM)
   L-lysine <=> (3S)-3,6-Diaminohexanoate  (cytoplasm)
   Genes: Paeniclostridium_sordellii_W3025__.RAST.CDS.2083

5. lysine decarboxylase (LYSDC), EC 4.1.1.18
   H+ + L-lysine => 1,5-Diaminopentane + CO2  (cytoplasm)
   Genes: Paeniclostridium_sordellii_W3025__.RAST.CDS.1674

6. L-2-Amino-6-oxopimelate conversion to 2,3,4,5-Tetrahydrodipicolinate (spontaneous) (L2A6ODs)
   L-2-Amino-6-oxopimelate => H2O + H+ + 2,3,4,5-Tetrahydrodipicolinate  (cytoplasm)